MapMan bin: External stimuli response > symbiont > solute transport > lipid transporter (STR)
Species: Ananas comosus
Database: MapMan bin assignment (PLAZA 5.0)
Identifier: 26.10.4.1
Parent bin: External stimuli response > symbiont > solute transport

Genes assigned to this bin (2):
- Aco001046
- Aco010077
